Lipoprotein biosynthesis (N-acyl transfer) in Rhodopirellula islandica

Class: Protein modification. Proteins placed by automatic annotation (unreviewed entries).

Member: apolipoprotein N-acyltransferase (EC 2.3.1.269). Genes: lnt (RISK_001738, A0A0J1BJ30)
  N-terminal S-1,2-diacyl-sn-glyceryl-L-cysteinyl-[lipoprotein] + a glycerophospholipid = N-acyl-S-1,2-diacyl-sn-glyceryl-L-cysteinyl-[lipoprotein] + a 2-acyl-sn-glycero-3-phospholipid + H(+) [RHEA:48228]
